D-glycero-D-manno-heptose 7-phosphate biosynthesis in Runella slithyformis DSM 19594

Class: Carbohydrate biosynthesis. Proteins placed by automatic annotation (unreviewed entries).

Sub-pathway: D-glycero-alpha-D-manno-heptose 7-phosphate and D-glycero-beta-D-manno-heptose 7-phosphate from sedoheptulose 7-phosphate
Step 1 of 1: D-sedoheptulose-7-phosphate isomerase (EC 5.3.1.28). Genes: gmhA (Runsl_4187, A0A7U4E7C5)
  2 D-sedoheptulose 7-phosphate = D-glycero-alpha-D-manno-heptose 7-phosphate + D-glycero-beta-D-manno-heptose 7-phosphate [RHEA:27489]
